Pathway: Galactose metabolism - Gemella sp. oral taxon 928
KEGG pathway got00052
Organism: Gemella sp. oral taxon 928 (Prokaryotes > Bacteria > Bacilli > Gemella)
Derived from the reference map by orthology, which does not show that the pathway is active here.
Class: Metabolism > Carbohydrate metabolism

UDP-Galf biosynthesis, UDP-Glc => UDP-Galf (module M01004, complete in this genome):
(1) UDP-glucose <=> UDP-alpha-D-galactose (R00291, EC 5.1.3.2). Catalysed by UDP-glucose 4-epimerase: AXE85_00135.
(2) UDP-alpha-D-galactose <=> UDP-alpha-D-galactofuranose (R00505, EC 5.4.99.9). Catalysed by UDP-galactopyranose mutase: AXE85_01075.

Further reactions:
- D-Tagatose 6-phosphate <=> D-Tagatose 1,6-bisphosphate. D-Tagatose 6-phosphate + ATP <=> D-Tagatose 1,6-bisphosphate + ADP (R03236, EC 2.7.1.11). Catalysed by 6-phosphofructokinase 1: AXE85_01585.
- D-Tagatose 6-phosphate <=> D-Tagatose 1,6-bisphosphate. CTP + D-Tagatose 6-phosphate <=> CDP + D-Tagatose 1,6-bisphosphate (R03237, EC 2.7.1.11). Catalysed by 6-phosphofructokinase 1: AXE85_01585.
- D-Tagatose 6-phosphate <=> D-Tagatose 1,6-bisphosphate. UTP + D-Tagatose 6-phosphate <=> UDP + D-Tagatose 1,6-bisphosphate (R03238, EC 2.7.1.11). Catalysed by 6-phosphofructokinase 1: AXE85_01585.
- D-Tagatose 6-phosphate <=> D-Tagatose 1,6-bisphosphate. ITP + D-Tagatose 6-phosphate <=> IDP + D-Tagatose 1,6-bisphosphate (R03239, EC 2.7.1.11). Catalysed by 6-phosphofructokinase 1: AXE85_01585.
- D-Glucose 1-phosphate <=> UDP-glucose. UTP + D-Glucose 1-phosphate <=> Diphosphate + UDP-glucose (R00289, EC 2.7.7.9). Catalysed by UTP--glucose-1-phosphate uridylyltransferase: AXE85_08115.
- D-Glucose 1-phosphate <=> alpha-D-Glucose 6-phosphate (R00959, EC 5.4.2.2). Catalysed by phosphoglucomutase: AXE85_07020.

Modules complete in this genome:
- UDP-Galf biosynthesis, UDP-Glc => UDP-Galf (M01004)
